Two-component system - Ochrobactrum quorumnocens
KEGG pathway och02020
Organism: Ochrobactrum quorumnocens (Prokaryotes > Bacteria > Alphaproteobacteria > Ochrobactrum)
The steps and any description are KEGG's general ones. This genome's genes are matched to them by orthology.
Class: Environmental Information Processing > Signal transduction

[Interactions and regulation (reference wiring, genes placed by orthology)]
Orthophosphate is linked to CES85_0325 [phoR] (relation type not given).
CES85_0325 [phoR] activates phoB/CES85_5366 [phoB] by phosphorylation.
phoB/CES85_5366 [phoB] induces expression of CES85_5186 [ALP].
Potassium cation is linked to CES85_1750 [envZ] (relation type not given).
CES85_1750 [envZ] activates CES85_1749 [ompR] by phosphorylation.
CES85_3748 [phoP]/CES85_3762 [phoP] induces expression of CES85_4374 [phoN]/CES85_3593 [phoN].
L-Noradrenaline/L-Adrenaline activates CES85_0406 [qseC].
CES85_0406 [qseC] activates CES85_0407 [qseB] by phosphorylation.
CES85_0407 [qseB] induces expression of fliC and motA.
Potassium cation activates CES85_5248 [kdpD].
CES85_5248 [kdpD] activates CES85_5247 [kdpE] by phosphorylation.
CES85_5247 [kdpE] induces expression of kdpA, kdpB and kdpC.
CES85_3881 [tctE] activates CES85_3882 [tctD] by phosphorylation.
CES85_3882 [tctD] induces expression of CES85_4008 [tctA]/CES85_3799 [tctA]/CES85_3896 [tctA], CES85_4009 [tctB]/CES85_3798 [tctB]/CES85_3897 [tctB] and CES85_4010 [tctC]/CES85_3797 [tctC]/CES85_3898 [tctC].
glnD activates CES85_1121 [glnB].
CES85_1121 [glnB] activates CES85_1253 [glnL].
CES85_1253 [glnL] activates ntrC by phosphorylation.
ntrC induces expression of glnII group (glnII, glnA, CES85_4404 [glnA], CES85_3841 [glnA]).
Nitrogen is linked to CES85_1253 [glnL] and CES85_1251 [ntrY] (relation type not given).
CES85_1251 [ntrY] activates CES85_1250 [ntrX] by phosphorylation.
Succinate/(S)-Malate/L-Aspartate is linked to dctB/CES85_4703 [dctB]/CES85_3900 [dctB] (relation type not given).
dctB/CES85_4703 [dctB]/CES85_3900 [dctB] activates CES85_3899 [dctD]/CES85_4704 [dctD]/CES85_4203 [dctD] by phosphorylation.
CES85_3899 [dctD]/CES85_4704 [dctD]/CES85_4203 [dctD] induces expression of dctA.
L-Noradrenaline/L-Adrenaline is linked to CES85_0406 [qseC] (relation type not given).
CES85_2619 [chvG] activates CES85_2618 [chvI] by phosphorylation.
CES85_0613 [divJ] activates CES85_3907 [pleD] and divK by phosphorylation.
divK activates CES85_0651 [pleC].
divK indirectly inhibits CES85_1157 [cckA].
CES85_1157 [cckA] activates CES85_1824 [chpT] by phosphorylation.
CES85_1824 [chpT] inhibits CES85_5482 [cpdR] by phosphorylation.
CES85_1824 [chpT] activates ctrA by phosphorylation.
CES85_0651 [pleC] activates CES85_3907 [pleD] by phosphorylation.
CES85_3907 [pleD] is linked to 3',5'-Cyclic diGMP (relation type not given).
CES85_0152 [regB] activates CES85_0153 [regA] by phosphorylation.
CES85_0153 [regA] induces expression of CES85_0014 [CYC], petA, CES85_1771 [CYTB], CES85_1770 [CYC1], ccoN, ccoO, CES85_0402 [ccoQ], ccoP, CES85_4234 [cydA], cydB and CES85_4236 [cydX].

[Genes]
CES85_0325: PAS fold family protein [K07636; EC 2.7.13.3]
phoB (CES85_2700): phosphate regulon transcriptional regulatory protein PhoB [K07657]
CES85_5366: transcriptional regulatory, C terminal family protein [K07657]
CES85_5186: alkaline phosphatase [K01077; EC 3.1.3.1]
CES85_2695: putative phosphate-binding periplasmic protein [K02040]
CES85_3748: transcriptional regulatory, C terminal family protein [K07660]
CES85_3762: transcriptional regulatory, C terminal family protein [K07660]
CES85_4374: class A nonspecific acid phosphatase PhoN domain protein [K09474; EC 3.1.3.2]
CES85_3593: class A nonspecific acid phosphatase PhoN domain protein [K09474; EC 3.1.3.2]
CES85_1750: HAMP domain protein [K07638; EC 2.7.13.3]
CES85_1749: transcriptional regulatory, C terminal family protein [K07659]
CES85_1530: peptidase Do family protein [K04771; EC 3.4.21.107]
dop (CES85_0647): serine protease DO-like protease [K04771; EC 3.4.21.107]
CES85_0406: HAMP domain protein [K07645; EC 2.7.13.3]
CES85_0407: flagellar regulatory FleQ family protein [K07666]
fliC (CES85_5588): flagellin [K02406]
motA (CES85_5573): flagellar motor stator protein MotA [K02556]
CES85_5248: universal stress family protein [K07646; EC 2.7.13.3]
CES85_5247: transcriptional regulatory, C terminal family protein [K07667]
kdpA (CES85_5251): K+-transporting ATPase, A subunit [K01546]
kdpB (CES85_5250): K+-transporting ATPase, B subunit [K01547; EC 7.2.2.6]
kdpC (CES85_5249): K+-transporting ATPase, C subunit [K01548]
CES85_3881: histidine kinase-like ATPase domain protein [K07649; EC 2.7.13.3]
CES85_3882: response regulator [K07774]
CES85_4008: tripartite tricarboxylate transporter TctA family protein [K07793]
CES85_3799: tripartite tricarboxylate transporter TctA family protein [K07793]
CES85_3896: tripartite tricarboxylate transporter TctA family protein [K07793]
CES85_4009: tripartite tricarboxylate transporter TctB family protein [K07794]
CES85_3798: tripartite tricarboxylate transporter TctB family protein [K07794]
CES85_3897: tripartite tricarboxylate transporter TctB family protein [K07794]
CES85_4010: tripartite tricarboxylate transporter receptor family protein [K07795]
CES85_3797: hypothetical protein [K07795]
CES85_3898: hypothetical protein [K07795]
CES85_0829: cytochrome oxidase assembly family protein [K02259; EC 1.17.99.9]
dnaA (CES85_0001): chromosomal replication initiator protein DnaA [K02313]
CES85_3956: hypothetical protein [K14205; EC 2.3.2.3]
CES85_2619: HAMP domain protein [K14980; EC 2.7.13.3]
CES85_2618: response regulator [K14981]
CES85_5062: hpcH/HpaI aldolase/citrate lyase family protein [K01644; EC 4.1.3.34]
CES85_2750: bacterial regulatory, luxR family protein [K07684]
CES85_4733: autoinducer binding domain protein [K07782]
CES85_2311: beta-lactamase family protein [K01467; EC 3.5.2.6]
CES85_4609: spore Coat Protein U domain protein [K27078]
CES85_4606: spore Coat Protein U domain protein [K27078]
CES85_4607: gram-negative pili assembly chaperone, N-terminal domain protein [K07346]
CES85_4608: papC C-terminal domain protein [K07347]
glnD (CES85_0160): protein-P-II uridylyltransferase [K00990; EC 2.7.7.59]
CES85_1121: nitrogen regulatory P-II family protein [K04751]
CES85_1253: his Kinase A domain protein [K07708; EC 2.7.13.3]
ntrC (CES85_1252): nitrogen regulation protein NR [K07712]
glnII (CES85_2906): glutamine synthetase 2 [K01915; EC 6.3.1.2]
CES85_4404: glutamine synthetase, beta-Grasp domain protein [K01915; EC 6.3.1.2]
glnA (CES85_1120): glutamine synthetase, type I [K01915; EC 6.3.1.2]
CES85_3841: glutamine synthetase, beta-Grasp domain protein [K01915; EC 6.3.1.2]
CES85_1251: sensory box protein [K13598; EC 2.7.13.3]
CES85_1250: AAA domain family protein [K13599]
thlA (CES85_5708): acetyl-CoA acetyltransferase [K00626; EC 2.3.1.9]
CES85_2157: putative acetyl-CoA acetyltransferase [K00626; EC 2.3.1.9]
CES85_4446: acetyl-CoA C-acetyltransferase family protein [K00626; EC 2.3.1.9]
CES85_3528: acetyl-CoA C-acetyltransferase family protein [K00626; EC 2.3.1.9]
CES85_5655: acetyl-CoA C-acetyltransferase family protein [K00626; EC 2.3.1.9]
CES85_1901: acetyl-CoA C-acetyltransferase family protein [K00626; EC 2.3.1.9]
CES85_5682: putative non-specific lipid carrier-like protein [K00626; EC 2.3.1.9]
CES85_4703: his Kinase A domain protein [K10125; EC 2.7.13.3]
CES85_3900: his Kinase A domain protein [K10125; EC 2.7.13.3]
dctB (CES85_4204): C4-dicarboxylate transport sensor protein DctB [K10125; EC 2.7.13.3]
CES85_3899: flagellar regulatory FleQ family protein [K10126]
CES85_4704: C4-dicarboxylate transport transcriptional regulatory protein DctD [K10126]
CES85_4203: C4-dicarboxylate transport transcriptional regulatory protein DctD [K10126]
dctA (CES85_4206): C4-dicarboxylate transport protein [K11103]
CES85_0173: RNA polymerase sigma-54 factor [K03092]
CES85_5665: RNA polymerase sigma-54 factor [K03092]
CES85_5449: GAF domain protein [K11354; EC 2.7.13.3]
CES85_0651: sensory box protein [K07716; EC 2.7.13.3]
CES85_3907: diguanylate cyclase domain protein [K02488; EC 2.7.7.65]
CES85_0613: his Kinase A domain protein [K11357; EC 2.7.13.3]
divK (CES85_3906): response regulator [K11443]
CES85_1157: sensory box protein [K13587; EC 2.7.13.3]
CES85_1824: hypothetical protein [K13588]
ctrA (CES85_1825): response regulator [K13584]
CES85_5482: response regulator [K13589]
CES85_5239: tripartite ATP-independent periplasmic transporter, DctQ family [K11689]
CES85_0152: his Kinase A domain protein [K15011; EC 2.7.13.3]
CES85_0153: bacterial regulatory, Fis family protein [K15012]
petA (CES85_1772): ubiquinol-cytochrome c reductase, iron-sulfur subunit [K00411; EC 7.1.1.8]
CES85_1771: cytochrome b family protein [K00412]
CES85_1770: cytochrome C1 family protein [K00413]
CES85_0014: cytochrome c, class I [K08738]
ccoN (CES85_0404): cytochrome c oxidase, cbb3-type, subunit I [K00404; EC 7.1.1.9]
ccoO (CES85_0403): cytochrome c oxidase, cbb3-type, subunit II [K00405]
CES85_0402: cbb3-type cytochrome oxidase component FixQ family protein [K00407]
ccoP (CES85_0401): cytochrome c oxidase, cbb3-type, subunit III [K00406]
CES85_4234: bacterial Cytochrome Ubiquinol Oxidase family protein [K00425; EC 7.1.1.7]
cydB (CES85_4235): cytochrome d ubiquinol oxidase, subunit II [K00426; EC 7.1.1.7]
CES85_4236: cyd operon protein YbgT [K00424; EC 7.1.1.7]
bepC (CES85_1011): outer membrane efflux protein BepC [K12340]
CES85_0825: polysaccharide biosynthesis/export family protein [K01991]
CES85_2806: polysaccharide biosynthesis/export family protein [K01991]
CES85_0094: low molecular weight phosphotyrosine phosphatase family protein [K25307; EC 3.1.3.48]
CES85_0826: exopolysaccharide transport family protein [K16692; EC 2.7.10.3]
CES85_5407: fecR family protein [K07165]
CES85_5415: fecR family protein [K07165]
